Purine synthesis in Veillonella denticariosi JCM 15641
Subsystem of AGORA2 Veillonella denticariosi JCM 15641, a genome-scale metabolic model of Veillonella denticariosi JCM 15641, version 2.01. It holds 11 reactions and 9 genes.

reaction | equation | compartment | EC | gene rule | PMID
ADSL1r: adenylsuccinate lyase | N6-(1,2-Dicarboxyethyl)-AMP ⇌ AMP + Fumarate | cytosol | 4.3.2.2 | VEHSUH05_RS04375 | -
ADSL2r: adenylosuccinate lyase | (S)-2-[5-Amino-1-(5-phospho-D-ribosyl)imidazole-4-carboxamido]succinate ⇌ 5-Amino-1-(5-Phospho-D-ribosyl)imidazole-4-carboxamide + Fumarate | cytosol | 4.3.2.2 | VEHSUH05_RS04375 | -
AICART: Phosphoribosylaminoimidazolecarboxamide Formyltransferase | 10-Formyltetrahydrofolate + 5-Amino-1-(5-Phospho-D-ribosyl)imidazole-4-carboxamide ⇌ 5-Formamido-1-(5-phospho-D-ribosyl)imidazole-4-carboxamide + 5,6,7,8-Tetrahydrofolate | cytosol | 2.1.2.3 | VEHSUH05_RS01715 and VEHSUH05_RS01715 | -
IMPC: IMP Cyclohydrolase | H2O + IMP ⇌ 5-Formamido-1-(5-phospho-D-ribosyl)imidazole-4-carboxamide | cytosol | 2.1.2.3, 3.5.4.10 | VEHSUH05_RS01715 and VEHSUH05_RS01715 | -
GLUPRT: Glutamine Phosphoribosyldiphosphate Amidotransferase | L-glutamine + H2O + 5-Phospho-alpha-D-ribose 1-diphosphate → L-glutamate + Diphosphate + 5-Phospho-beta-D-ribosylamine | cytosol | 2.4.2.14 | VEHSUH05_RS01700 | -
PRAGS: phosphoribosylglycinamide synthetase | ATP + Glycine + 5-Phospho-beta-D-ribosylamine → ADP + N1-(5-Phospho-D-ribosyl)glycinamide + H+ + phosphate | cytosol | 6.3.4.13 | VEHSUH05_RS01720 | -
GARFTi: phosphoribosylglycinamide formyltransferase, irreversible | 10-Formyltetrahydrofolate + N1-(5-Phospho-D-ribosyl)glycinamide → N2-Formyl-N1-(5-phospho-D-ribosyl)glycinamide + H+ + 5,6,7,8-Tetrahydrofolate | cytosol | 2.1.2.2 | VEHSUH05_RS01710 | -
PRFGS: Phosphoribosylformylglycinamidine Synthase | ATP + N2-Formyl-N1-(5-phospho-D-ribosyl)glycinamide + L-glutamine + H2O → ADP + 2-(Formamido)-N1-(5-phospho-D-ribosyl)acetamidine + L-glutamate + H+ + phosphate | cytosol | 6.3.5.3 | VEHSUH05_RS01665 and VEHSUH05_RS01665 and unknown gene | -
PRAIS: phosphoribosylaminoimidazole synthase | ATP + 2-(Formamido)-N1-(5-phospho-D-ribosyl)acetamidine → ADP + 5-amino-1-(5-phospho-D-ribosyl)imidazole + 2 H+ + phosphate | cytosol | 6.3.3.1 | VEHSUH05_RS01705 | -
AIRC4: Phosphoribosylaminoimidazole carboxylase | 5-amino-1-(5-phospho-D-ribosyl)imidazole + ATP + Bicarbonate → 5-amino-1-(5-phospho-D-ribosyl)imidazole-4-carboxylate + ADP + H+ + phosphate | cytosol | 4.1.1.21 | VEHSUH05_RS01690 and unknown gene | -
PRASCSi: phosphoribosylaminoimidazolesuccinocarboxamide synthase | 5-amino-1-(5-phospho-D-ribosyl)imidazole-4-carboxylate + L-aspartate + ATP → (S)-2-[5-Amino-1-(5-phospho-D-ribosyl)imidazole-4-carboxamido]succinate + ADP + H+ + phosphate | cytosol | 6.3.2.6 | VEHSUH05_RS01695 | -